Glutathione biosynthesis in Vibrio tetraodonis subsp. pristinus

Class: Sulfur metabolism. Proteins placed by automatic annotation (unreviewed entries).

Sub-pathway: glutathione from L-cysteine and L-glutamate
Step 1 of 2: glutamate--cysteine ligase (EC 6.3.2.2). Genes: gshA (GTG28_19600, A0A6L8LZ69)
  L-cysteine + L-glutamate + ATP = gamma-L-glutamyl-L-cysteine + ADP + phosphate + H(+) [RHEA:13285]
Step 2 of 2: glutathione synthase (EC 6.3.2.3). Genes: gshB (GTG28_18365, A0A6L8M4U8)
  gamma-L-glutamyl-L-cysteine + glycine + ATP = glutathione + ADP + phosphate + H(+) [RHEA:13557]
